Cell cycle organisation > DNA replication > maturation > DNA ligase (LIG1)
Lactuca sativa, MapMan bin assignment (PLAZA 5.0)

Identifier: 13.2.4.3
Parent bin: Cell cycle organisation > DNA replication > maturation

Genes assigned to this bin (1):
- Lsat_1_v5_gn_1_64561
